PpGpp biosynthesis in Weissella muntiaci

Class: Purine metabolism. Proteins placed by automatic annotation (unreviewed entries).

Sub-pathway: ppGpp from GTP
Step 1 of 2: GTP diphosphokinase (EC 2.7.6.5). Genes: ESZ50_09650 (A0A6C2C1T9)
  GTP + ATP = guanosine 3'-diphosphate 5'-triphosphate + AMP [RHEA:22088]

Not placed at a step:
Other members. Genes: ESZ50_11155 (A0A6C2C1B4), ESZ50_10360 (A0A6C2C272)
